Target: RUFY1
Organism: Homo sapiens
Evidence: text mining, prediction, high-throughput screens or automatic expansion of pathway diagrams; not curated as such by hand
Identifier: Q96T51
Protein name: RUN and FYVE domain-containing protein 1

Text-mined or predicted regulation:
- E2F4 (Transcription factor E2F4) regulates transcription of RUFY1 [HTRIdb, PAZAR, DoRothEA confidence D; PMID 17531812]
- EGR1 (Early growth response protein 1) regulates transcription of RUFY1 [PAZAR, DoRothEA confidence D; PMID 20690147]
- Transcription factors without a cited paper, each regulates transcription of RUFY1: CEBPA, E2F1, ETS1, FOXA1, FOXP1, GATA3, HIF1A, HNF4A, STAT1, TFAP2C [PAZAR, DoRothEA confidence D]; CTCF [ARACNe-GTEx, PAZAR, DoRothEA confidence D]; FOXP2, MAF, MYNN, NFATC1, PAX6, SIX5, SMAD5, ZNF197 [ReMap, DoRothEA confidence D]; SPI1 [ENCODE-proximal, PAZAR, DoRothEA confidence D]